SNX18: predicted functional interactions
Reactome functional interaction network. Organism: Homo sapiens.

SNX18 has a predicted functional interaction (classifier score) with DNM2 (0.91).